# Protein biosynthesis > organelle machinery > plastidial ribosome > plastidial ribosome-associated proteins > ribosome biogenesis factor (CGL20)

Organism: Brassica oleracea
Source: MapMan bin assignment (PLAZA 5.0)

Genes assigned to this bin (2):
- BolC7t41022H
- BolC3t18080H

Identifier: 17.7.2.3.5
Parent bin: Protein biosynthesis > organelle machinery > plastidial ribosome > plastidial ribosome-associated proteins
